Organism: Xanthobacter tagetidis. Proteins placed by automatic annotation (unreviewed entries).

Sub-pathway: thiamine phosphate from 4-amino-2-methyl-5-diphosphomethylpyrimidine and 4-methyl-5-(2-phosphoethyl)-thiazole
Step 1 of 1: thiamine phosphate synthase (EC 2.5.1.3). Genes: thiE (D9R14_02040, A0A3L7AP89)
  2-[(2R,5Z)-2-carboxy-4-methylthiazol-5(2H)-ylidene]ethyl phosphate + 4-amino-2-methyl-5-(diphosphooxymethyl)pyrimidine + 2 H(+) = thiamine phosphate + CO2 + diphosphate [RHEA:47844]
  4-methyl-5-(2-phosphooxyethyl)-thiazole + 4-amino-2-methyl-5-(diphosphooxymethyl)pyrimidine + H(+) = thiamine phosphate + diphosphate [RHEA:22328]
  2-(2-carboxy-4-methylthiazol-5-yl)ethyl phosphate + 4-amino-2-methyl-5-(diphosphooxymethyl)pyrimidine + 2 H(+) = thiamine phosphate + CO2 + diphosphate [RHEA:47848]

Sub-pathway: thiamine diphosphate from thiamine phosphate
Step 1 of 1: thiamine-phosphate kinase (EC 2.7.4.16). Genes: thiL (D9R14_14265, A0A3L7ACX2)
  thiamine phosphate + ATP = thiamine diphosphate + ADP [RHEA:15913]

Not placed at a step:
Member: phosphomethylpyrimidine synthase (EC 4.1.99.17). Genes: thiC (D9R14_04510, A0A3L7AKW8)
  5-amino-1-(5-phospho-beta-D-ribosyl)imidazole + S-adenosyl-L-methionine = 4-amino-2-methyl-5-(phosphooxymethyl)pyrimidine + CO + 5'-deoxyadenosine + formate + L-methionine + 3 H(+) [RHEA:24840]
Member: thiazole synthase (EC 2.8.1.10). Genes: thiG (D9R14_20020, A0A3L7A259)
  [ThiS sulfur-carrier protein]-C-terminal-Gly-aminoethanethioate + 2-iminoacetate + 1-deoxy-D-xylulose 5-phosphate = [ThiS sulfur-carrier protein]-C-terminal Gly-Gly + 2-[(2R,5Z)-2-carboxy-4-methylthiazol-5(2H)-ylidene]ethyl phosphate + 2 H2O + H(+) [RHEA:26297]
Other members. Genes: thiO (D9R14_20030, A0A3L7A1B4), thiD (D9R14_14540, A0A3L7ABN2)

Pathway: thiamine diphosphate biosynthesis (cofactor biosynthesis) in Xanthobacter tagetidis.
